MapMan bin: Protein biosynthesis > organelle machinery > mitochondrial ribosome > small ribosomal subunit proteome > component mtRPS10
Species: Daucus carota
Database: MapMan bin assignment (PLAZA 5.0)
Identifier: 17.7.1.2.8
Parent bin: Protein biosynthesis > organelle machinery > mitochondrial ribosome > small ribosomal subunit proteome

Genes assigned to this bin (1):
- DCAR_027582
